Carbon fixation in photosynthetic organisms - Castellaniella ginsengisoli
KEGG pathway cgin00710
Organism: Castellaniella ginsengisoli (Prokaryotes > Bacteria > Betaproteobacteria > Castellaniella)
Genes are placed on KEGG's reference pathway by orthology. The organism may not use every step.
Class: Metabolism > Energy metabolism

CAM (Crassulacean acid metabolism), dark (module M00168, complete in this genome):
(1) Phosphoenolpyruvate + CO2 => Oxaloacetate. Orthophosphate + Oxaloacetate <=> H2O + Phosphoenolpyruvate + CO2 (R00345, EC 4.1.1.31). Catalysed by phosphoenolpyruvate carboxylase: ppc (ABRZ00_03225).
(2) Oxaloacetate => (S)-Malate. (S)-Malate + NAD+ <=> Oxaloacetate + NADH + H+ (R00342, EC 1.1.1.37). Catalysed by malate dehydrogenase: ABRZ00_09575.

Reductive pentose phosphate cycle (Calvin cycle) (module M00165, partly present):
(1) CO2 + D-Ribulose 1,5-bisphosphate => 3-Phospho-D-glycerate. Reaction R00024. No gene is listed for this step.
(2) 3-Phospho-D-glycerate => 3-Phospho-D-glyceroyl phosphate. ATP + 3-Phospho-D-glycerate <=> ADP + 3-Phospho-D-glyceroyl phosphate (R01512, EC 2.7.2.3). Catalysed by phosphoglycerate kinase: ABRZ00_08605.
(3) 3-Phospho-D-glyceroyl phosphate => D-Glyceraldehyde 3-phosphate. D-Glyceraldehyde 3-phosphate + Orthophosphate + NAD+ <=> 3-Phospho-D-glyceroyl phosphate + NADH + H+ (R01061, EC 1.2.1.12). Catalysed by glyceraldehyde 3-phosphate dehydrogenase (phosphorylating): gap (ABRZ00_08600).
(4) D-Glyceraldehyde 3-phosphate <=> Glycerone phosphate (R01015, EC 5.3.1.1). Catalysed by triosephosphate isomerase (TIM): tpiA (ABRZ00_09340).
(5) D-Glyceraldehyde 3-phosphate + Glycerone phosphate => D-Fructose 1,6-bisphosphate. D-Fructose 1,6-bisphosphate <=> Glycerone phosphate + D-Glyceraldehyde 3-phosphate (R01068, EC 4.1.2.13). Catalysed by fructose-bisphosphate aldolase, class II: fba (ABRZ00_08850).
(6) D-Fructose 1,6-bisphosphate => D-Fructose 6-phosphate. D-Fructose 1,6-bisphosphate + H2O <=> D-Fructose 6-phosphate + Orthophosphate (R00762, EC 3.1.3.11). Catalysed by fructose-1,6-bisphosphatase I: ABRZ00_10370.
(7) D-Fructose 6-phosphate + D-Glyceraldehyde 3-phosphate <=> D-Erythrose 4-phosphate + D-Xylulose 5-phosphate (R01067, EC 2.2.1.1). Catalysed by transketolase: tkt (ABRZ00_08595).
(8) D-Erythrose 4-phosphate + Glycerone phosphate => Sedoheptulose 1,7-bisphosphate. Sedoheptulose 1,7-bisphosphate <=> Glycerone phosphate + D-Erythrose 4-phosphate (R01829, EC 4.1.2.13). Catalysed by fructose-bisphosphate aldolase, class II: fba.
(9) From the product of step 7: D-Erythrose 4-phosphate + D-Fructose 6-phosphate => Sedoheptulose 7-phosphate + D-Glyceraldehyde 3-phosphate. Sedoheptulose 7-phosphate + D-Glyceraldehyde 3-phosphate <=> D-Erythrose 4-phosphate + D-Fructose 6-phosphate (R08575, EC 2.2.1.2). Catalysed by transaldolase: tal (ABRZ00_02795).
(10) From the product of step 8: Sedoheptulose 1,7-bisphosphate => Sedoheptulose 7-phosphate. Reaction R01845. No gene is listed for this step.
(11) Sedoheptulose 7-phosphate + D-Glyceraldehyde 3-phosphate <=> D-Ribose 5-phosphate + D-Xylulose 5-phosphate (R01641, EC 2.2.1.1). Catalysed by transketolase: tkt.
(12) D-Ribose 5-phosphate <=> D-Ribulose 5-phosphate (R01056, EC 5.3.1.6). Catalysed by ribose 5-phosphate isomerase A: rpiA (ABRZ00_10155).
(13) From the product of step 11: D-Xylulose 5-phosphate => D-Ribulose 5-phosphate. D-Ribulose 5-phosphate <=> D-Xylulose 5-phosphate (R01529, EC 5.1.3.1). Catalysed by ribulose-phosphate 3-epimerase: rpe (ABRZ00_07100).
(14) D-Ribulose 5-phosphate => D-Ribulose 1,5-bisphosphate. Reaction R01523. No gene is listed for this step.

Further reactions:
(S)-Malate <=> Pyruvate + CO2. (S)-Malate + NADP+ <=> Pyruvate + CO2 + NADPH + H+ (R00216, EC 1.1.1.40). Catalysed by malate dehydrogenase (oxaloacetate-decarboxylating)(NADP+): ABRZ00_08575, ABRZ00_09715.

Modules complete in this genome:
CAM (Crassulacean acid metabolism), dark (M00168)
